UDP-N-acetyl-alpha-D-glucosamine biosynthesis in Deinobacterium chartae

Class: Nucleotide-sugar biosynthesis. Proteins placed by automatic annotation (unreviewed entries).

Sub-pathway: UDP-N-acetyl-alpha-D-glucosamine from N-acetyl-alpha-D-glucosamine 1-phosphate
Step 1 of 1: UDP-N-acetylglucosamine diphosphorylase (EC 2.7.7.23); glucosamine-1-phosphate N-acetyltransferase (EC 2.3.1.157). Genes: glmU (HNR42_003094, A0A841I1F5)
  N-acetyl-alpha-D-glucosamine 1-phosphate + UTP + H(+) = UDP-N-acetyl-alpha-D-glucosamine + diphosphate [RHEA:13509]
  alpha-D-glucosamine 1-phosphate + acetyl-CoA = N-acetyl-alpha-D-glucosamine 1-phosphate + CoA + H(+) [RHEA:13725]
